Pathway: Maturity onset diabetes of the young - Eptesicus fuscus (big brown bat)
KEGG pathway efus04950
Organism: Eptesicus fuscus (big brown bat) (Eukaryotes > Animals > Mammals > Chiroptera)
The steps and any description are KEGG's general ones. This genome's genes are matched to them by orthology.
Class: Human Diseases > Endocrine and metabolic disease

[Interactions and regulation (reference wiring, genes placed by orthology)]
HHEX acts indirectly on PDX1.
PDX1 induces expression of NR5A2.
MNX1 acts indirectly on PDX1.
ONECUT1 induces expression of PDX1.
ONECUT1 induces expression of HNF1B and NEUROG3.
NEUROG3 induces expression of NKX2-2, PAX6, PAX4 and NEUROD1.
NKX2-2 acts indirectly on NKX6-1.
HES1 inhibits NEUROG3.
FOXA2 induces expression of PDX1.
PDX1 induces expression of NKX6-1 and HNF4A.
HNF4A induces expression of PKLR and SLC2A2.
MAFA induces expression of PDX1 and INS.
PAX6 induces expression of PDX1, GCK and INS.
HNF1A induces expression of HNF4A, HNF4G and FOXA3.
NKX2-2 induces expression of INS and GCK.
NEUROD1 induces expression of INS and GCK.

[Genes]
INS (103303257): insulin [K04526]
HES1 (103295178): transcription factor HES-1 [K06054]
HNF4A (103301642): hepatocyte nuclear factor 4-alpha [K07292]
SLC2A2 (103286732): MFS transporter, SP family, solute carrier family 2 (facilitated glucose transporter), member 2 [K07593]
PDX1 (103296749): insulin promoter factor 1 [K07594]
MAFA (129147236): transcription factor MAFA [K07595]
HHEX (103300048): homeobox protein HEX [K08024]
MNX1 (103299607): homeobox protein HB9 [K08025]
ONECUT1 (103287441): one cut domain, family member 1 (hepatocyte nuclear factor 6) [K08026]
NR5A2 (103303708): nuclear receptor subfamily 5 group A member 2 [K08027]
NEUROG3 (103289505): neurogenin 3 [K08028]
NKX2-2 (103285713): homeobox protein Nkx-2.2 [K08029]
NKX6-1 (103287989): homeobox protein Nkx-6.1 [K08030]
PAX6 (103292687): paired box protein 6 [K08031]
PAX4 (103297365): paired box protein 4 [K08032]
NEUROD1 (103283271): neurogenic differentiation factor 1 [K08033]
HNF1B (103293206): transcription factor 2, hepatocyte nuclear factor 1-beta [K08034]
FOXA2 (103285715): forkhead box protein A2, hepatocyte nuclear factor 3-beta [K08035]
HNF1A (103287114): transcription factor 1, hepatocyte nuclear factor 1-alpha [K08036]
HNF4G (103293930): hepatocyte nuclear factor 4-gamma [K08037]
FOXA3 (103301372): forkhead box protein A3, hepatocyte nuclear factor 3-gamma [K08038]
BHLHA15 (103299138): class A basic helix-loop-helix protein 15 [K08040]
PKLR (103298891): pyruvate kinase PKLR [K12406; EC 2.7.1.40]
GCK (103303605): hexokinase-4 isoform X1 [K12407; EC 2.7.1.2]
RFX6 (103283670): regulatory factor X 6 [K19521]
